Organism: Avicennia marina
Source: MapMan bin assignment (PLAZA 5.0)

Genes assigned to this bin (2):
- MSTRG.432
- MSTRG.8085

MapMan bin: Protein biosynthesis > ribosome biogenesis > rRNA biosynthesis > rRNA transcription > rDNA chromatin transcription factor (NCL)
Identifier: 17.1.1.1.1
Parent bin: Protein biosynthesis > ribosome biogenesis > rRNA biosynthesis > rRNA transcription
